# Ribosome - Haematospirillum jordaniae
KEGG pathway hjo03010
Organism: Haematospirillum jordaniae (Prokaryotes > Bacteria > Alphaproteobacteria > Haematospirillum)
The steps and any description are KEGG's general ones. This genome's genes are matched to them by orthology.
Class: Genetic Information Processing > Translation

[Genes]
- AY555_00030: 16S ribosomal RNA [K01977]
- AY555_01215: 16S ribosomal RNA [K01977]
- AY555_03860: 16S ribosomal RNA [K01977]
- AY555_04675: 16S ribosomal RNA [K01977]
- AY555_06870: 16S ribosomal RNA [K01977]
- AY555_00015: 23S ribosomal RNA [K01980]
- AY555_01200: 23S ribosomal RNA [K01980]
- AY555_03875: 23S ribosomal RNA [K01980]
- AY555_04690: 23S ribosomal RNA [K01980]
- AY555_06885: 23S ribosomal RNA [K01980]
- rrf (AY555_00010): 5S ribosomal RNA [K01985]
- rrf (AY555_01195): 5S ribosomal RNA [K01985]
- rrf (AY555_03880): 5S ribosomal RNA [K01985]
- rrf (AY555_04695): 5S ribosomal RNA [K01985]
- rrf (AY555_06890): 5S ribosomal RNA [K01985]
- AY555_02665: 30S ribosomal protein S1 [K02945]
- AY555_07750: 30S ribosomal protein S2 [K02967]
- AY555_00935: 30S ribosomal protein S3 [K02982]
- AY555_09755: 30S ribosomal protein S4 [K02986]
- AY555_00880: 30S ribosomal protein S5 [K02988]
- AY555_05850: 30S ribosomal protein S6 [K02990]
- AY555_00985: 30S ribosomal protein S7 [K02992]
- AY555_00895: 30S ribosomal protein S8 [K02994]
- AY555_07285: 30S ribosomal protein S9 [K02996]
- rpsJ (AY555_00970): 30S ribosomal protein S10 [K02946]
- AY555_00850: 30S ribosomal protein S11 [K02948]
- AY555_00990: 30S ribosomal protein S12 [K02950]
- AY555_00855: 30S ribosomal protein S13 [K02952]
- AY555_00900: 30S ribosomal protein S14 [K02954]
- AY555_04025: 30S ribosomal protein S15 [K02956]
- AY555_01645: 30S ribosomal protein S16 [K02959]
- AY555_00920: 30S ribosomal protein S17 [K02961]
- AY555_05845: 30S ribosomal protein S18 [K02963]
- AY555_00945: 30S ribosomal protein S19 [K02965]
- AY555_04430: 30S ribosomal protein S20 [K02968]
- AY555_07845: 30S ribosomal protein S21 [K02970]
- AY555_01015: 50S ribosomal protein L1 [K02863]
- rplB (AY555_00950): 50S ribosomal protein L2 [K02886]
- AY555_00965: 50S ribosomal protein L3 [K02906]
- AY555_00960: 50S ribosomal protein L4 [K02926]
- AY555_00905: 50S ribosomal protein L5 [K02931]
- AY555_00890: 50S ribosomal protein L6 [K02933]
- AY555_05840: 50S ribosomal protein L9 [K02939]
- AY555_01010: 50S ribosomal protein L10 [K02864]
- AY555_01020: 50S ribosomal protein L11 [K02867]
- AY555_01005: 50S ribosomal protein L7/L12 [K02935]
- AY555_07280: 50S ribosomal protein L13 [K02871]
- AY555_00915: 50S ribosomal protein L14 [K02874]
- AY555_00870: 50S ribosomal protein L15 [K02876]
- AY555_00930: 50S ribosomal protein L16 [K02878]
- AY555_00840: 50S ribosomal protein L17 [K02879]
- AY555_00885: 50S ribosomal protein L18 [K02881]
- AY555_01660: 50S ribosomal protein L19 [K02884]
- rplT (AY555_02385): 50S ribosomal protein L20 [K02887]
- AY555_01970: 50S ribosomal protein L21 [K02888]
- AY555_00940: 50S ribosomal protein L22 [K02890]
- AY555_00955: 50S ribosomal protein L23 [K02892]
- AY555_00910: 50S ribosomal protein L24 [K02895]
- AY555_04895: 50S ribosomal protein L25/general stress protein Ctc [K02897]
- AY555_01975: 50S ribosomal protein L27 [K02899]
- AY555_01705: 50S ribosomal protein L28 [K02902]
- AY555_00925: 50S ribosomal protein L29 [K02904]
- AY555_00875: 50S ribosomal protein L30 [K02907]
- AY555_07390: 50S ribosomal protein L31 [K02909]
- AY555_09170: 50S ribosomal protein L33 [K02913]
- rpmH (AY555_05215): 50S ribosomal protein L34 [K02914]
